A KEGG organism pathway
Organism: Mugil cephalus (flathead mullet) (Eukaryotes > Animals > Fishes > other Teleostei)
Projected from a reference pathway through KEGG orthologs, so not all of it need apply to this organism.

[Reaction sequence 1 (genes listed for only part of it)]
1) Heparan sulfate <=> (GlcA)2 (GlcN)1 (GlcNAc)1 (LIdoA)1 (S)4. Heparan sulfate + H2O <=> Heparan sulfate + G13034 (R07811, EC 3.2.1.166, 3.2.1.-). Catalysed by heparanase: hpse (124996229); heparanase 2: hpse2 (125018578).
2) (GlcA)2 (GlcN)1 (GlcNAc)1 (LIdoA)1 (S)4 => (GlcA)2 (GlcN)1 (GlcNAc)1 (LIdoA)1 (S)3. G13034 + H2O <=> G13035 + Sulfate (R07812, EC 3.1.6.13). Catalysed by iduronate 2-sulfatase: ids (125007824).
3) (GlcA)2 (GlcN)1 (GlcNAc)1 (LIdoA)1 (S)3 => (GlcA)2 (GlcN)1 (GlcNAc)1 (S)3. G13035 + H2O <=> G13036 + L-Iduronic acid (R07813, EC 3.2.1.76). Catalysed by L-iduronidase: idua (125012738).
4) (GlcA)2 (GlcN)1 (GlcNAc)1 (S)3 => (GlcA)2 (GlcN)1 (GlcNAc)1 (S)2. G13036 + H2O <=> G13037 + Sulfate (R07814, EC 3.10.1.1). Catalysed by N-sulfoglucosamine sulfohydrolase: sgsh (125003645).
5) (GlcA)2 (GlcN)1 (GlcNAc)1 (S)2 => (GlcA)2 (GlcNAc)2 (S)2. Acetyl-CoA + G13037 <=> CoA + G13038 (R07815, EC 2.3.1.78). Catalysed by heparan-alpha-glucosaminide N-acetyltransferase: hgsnat (125003799), si:dkey-192p21.6 (125018406).
6) (GlcA)2 (GlcNAc)2 (S)2 => (GlcA)2 (GlcNAc)1 (S)2. G13038 + H2O <=> G13039 + N-Acetyl-D-glucosamine (R07816, EC 3.2.1.50). Catalysed by alpha-N-acetylglucosaminidase: naglu (125022163).
7) (GlcA)2 (GlcNAc)1 (S)2 => (GlcA)2 (GlcNAc)1 (S)1. Reaction R07817. No gene is listed for this step.
8) (GlcA)2 (GlcNAc)1 (S)1 => (GlcA)1 (GlcNAc)1 (S)1. G13040 + H2O <=> G09660 + D-Glucuronate (R07818, EC 3.2.1.31). Catalysed by beta-glucuronidase: gusb (125021689).
9) (GlcA)1 (GlcNAc)1 (S)1 => (GlcA)1 (GlcNAc)1. G09660 + H2O <=> G02632 + Sulfate (R07819, EC 3.1.6.14). Catalysed by N-acetylglucosamine-6-sulfatase: gnsb (124996306), gnsa (125000197).

[Reaction sequence 2 (genes listed for only part of it)]
1) Keratan sulfate => (Gal)2 (GlcNAc)2 (S)3. Reaction R07805. No gene is listed for this step.
2) (Gal)2 (GlcNAc)2 (S)3 => (Gal)2 (GlcNAc)2 (S)2. G01945 + H2O <=> G01977 + Sulfate (R07806, EC 3.1.6.4). Catalysed by N-acetylgalactosamine-6-sulfatase: galns (125005486).
3) (Gal)2 (GlcNAc)2 (S)2 => (Gal)1 (GlcNAc)2 (S)2. G01977 + H2O <=> G13073 + D-Galactose (R07807, EC 3.2.1.23). Catalysed by beta-galactosidase: glb1 (125004802).
4) (Gal)1 (GlcNAc)2 (S)2 => (Gal)1 (GlcNAc)2 (S)1. G13073 + H2O <=> G13074 + Sulfate (R07808, EC 3.1.6.14). Catalysed by N-acetylglucosamine-6-sulfatase: gnsb, gnsa.
5) (Gal)1 (GlcNAc)2 (S)1 => (Gal)1 (GlcNAc)1 (S)1. G13074 + H2O <=> G01391 + N-Acetyl-D-glucosamine (R07809, EC 3.2.1.52). Catalysed by hexosaminidase: hexb (124997030), hexa (125015411).
Alternative to steps 4-5: (Gal)1 (GlcNAc)2 (S)2 => (Gal)1 (GlcNAc)1 (S)1. G13073 + H2O <=> G01391 + N-Acetyl-D-glucosamine 6-sulfate (R07810, EC 3.2.1.52). Catalysed by hexosaminidase: hexb, hexa.

[Reaction sequence 3 (genes listed for only part of it)]
1) Dermatan sulfate => (GalNAc)2 (GlcA)1 (LIdoA)1 (S)3. Reaction R07820. No gene is listed for this step.
2) (GalNAc)2 (GlcA)1 (LIdoA)1 (S)3 => (GalNAc)2 (GlcA)1 (LIdoA)1 (S)2. G13041 + H2O <=> G13042 + Sulfate (R07821, EC 3.1.6.13). Catalysed by iduronate 2-sulfatase: ids.
3) (GalNAc)2 (GlcA)1 (LIdoA)1 (S)2 => (GalNAc)2 (GlcA)1 (S)2. G13042 + H2O <=> G12336 + L-Iduronic acid (R07822, EC 3.2.1.76). Catalysed by L-iduronidase: idua.
4) (GalNAc)2 (GlcA)1 (S)2 => (GalNAc)2 (GlcA)1 (S)1. G12336 + H2O <=> G13043 + Sulfate (R07823, EC 3.1.6.12). Catalysed by arylsulfatase B: arsb (124996196).
5) (GalNAc)2 (GlcA)1 (S)1 => DWA-2. G13043 + H2O <=> DWA-2 + N-Acetylgalactosamine (R07824, EC 3.2.1.35). Catalysed by hyaluronoglucosaminidase: si:dkey-72l14.3 (125004014), hyal1 (125006054), hyal2a (125007252), hyal2b (125007418), 125014402, hyal6 (125015004), 125015110, hyal4 (125015512), hyal3 (125024083).

[Further reactions]
(GalNAc)2 (GlcA)1 (S)2 => DWA-2. G12336 + H2O <=> DWA-2 + N-Acetylgalactosamine 4-sulfate (R07825, EC 3.2.1.35). Catalysed by hyaluronoglucosaminidase: si:dkey-72l14.3, hyal1, hyal2a, hyal2b, 125014402, hyal6, 125015110, hyal4, hyal3.
Hyaluronic acid => (GlcA)2 (GlcNAc)2. Hyaluronic acid + H2O <=> Hyaluronic acid + G00526 (R10905, EC 3.2.1.35). Catalysed by hyaluronoglucosaminidase: si:dkey-72l14.3, hyal1, hyal2a, hyal2b, 125014402, hyal6, 125015110, hyal4, hyal3.
(GlcA)2 (GlcNAc)2 => (GlcA)1 (GlcNAc)2. G00526 + H2O <=> G00711 + D-Glucuronate (R10830, EC 3.2.1.31). Catalysed by beta-glucuronidase: gusb.

The pathway described above: Glycosaminoglycan degradation - Mugil cephalus (flathead mullet)
KEGG pathway mcep00531
Class: Metabolism > Glycan biosynthesis and metabolism

[Modules complete in this genome]
Dermatan sulfate degradation (M00076)
Chondroitin sulfate degradation (M00077)
Heparan sulfate degradation (M00078)
Keratan sulfate degradation (M00079)
